Chromatin organisation > post-translational histone modification > histone lysine methylation > AOD group histone demethylase activities > lysine-specific demethylase (LDL/KDM1)
Medicago truncatula, MapMan bin assignment (PLAZA 5.0)

Identifier: 12.3.3.7.1
Parent bin: Chromatin organisation > post-translational histone modification > histone lysine methylation > AOD group histone demethylase activities

Genes assigned to this bin (5):
- Medtr8g464450
- Medtr3g113170
- Medtr6g084700
- Medtr1g050535
- Medtr3g055090
